L-phenylalanine degradation in Dyella solisilvae

Class: Amino-acid degradation. Proteins placed by automatic annotation (unreviewed entries).

Sub-pathway: acetoacetate and fumarate from L-phenylalanine
Step 1 of 6: phenylalanine 4-monooxygenase (EC 1.14.16.1). Genes: DVT68_11670 (A0A370K9H2)
  (6R)-L-erythro-5,6,7,8-tetrahydrobiopterin + L-phenylalanine + O2 = (4aS,6R)-4a-hydroxy-L-erythro-5,6,7,8-tetrahydrobiopterin + L-tyrosine [RHEA:20273]
Step 4 of 6: homogentisate 1,2-dioxygenase (EC 1.13.11.5). Genes: hmgA (DVT68_06780, A0A370KD56)
  homogentisate + O2 = 4-maleylacetoacetate + H(+) [RHEA:15449]
